RNA processing > pre-mRNA splicing > U6-associated LSm accessory ribonucleoprotein complex > component LSm5
Punica granatum, MapMan bin assignment (PLAZA 5.0)

Identifier: 16.2.3.5
Parent bin: RNA processing > pre-mRNA splicing > U6-associated LSm accessory ribonucleoprotein complex

Genes assigned to this bin (1):
- PGR044G2430
